Pathway: Propanoate metabolism - Brucepastera parasyntrophica
KEGG pathway bpaa00640
Organism: Brucepastera parasyntrophica (Prokaryotes > Bacteria > Spirochaetota > Brucepastera)
Projected from a reference pathway through KEGG orthologs, so not all of it need apply to this organism.
Class: Metabolism > Carbohydrate metabolism

[Reactions]
- Oxaloacetate + Propanoyl-CoA <=> 2-Methylcitrate. 2-Methylcitrate + CoA <=> Propanoyl-CoA + Oxaloacetate + H2O (R00931, EC 2.3.3.5). Catalysed by 2-methylcitrate synthase: K7I13_13240.
- Propanoyl-CoA <=> Propionyladenylate. Propionyladenylate + CoA <=> AMP + Propanoyl-CoA (R00926, EC 6.2.1.1). Catalysed by acetyl-CoA synthetase: K7I13_11585.
- Propionyladenylate <=> Propanoate. ATP + Propanoate <=> Diphosphate + Propionyladenylate (R01354, EC 6.2.1.1). Catalysed by acetyl-CoA synthetase: K7I13_11585.
- Propanoyl phosphate <=> Propanoyl-CoA. Propanoyl-CoA + Orthophosphate <=> Propanoyl phosphate + CoA (R00921, EC 2.3.1.8). Catalysed by phosphate acetyltransferase: pta (K7I13_13525).
- Propanoate <=> Propanoyl phosphate. ATP + Propanoate <=> ADP + Propanoyl phosphate (R01353, EC 2.7.2.1). Catalysed by acetate kinase: K7I13_12400.
- Acetyl-CoA => Malonyl-CoA. ATP + Acetyl-CoA + HCO3- <=> ADP + Orthophosphate + Malonyl-CoA (R00742, EC 6.4.1.2). Catalysed by acetyl-CoA carboxylase biotin carboxyl carrier protein: accB (K7I13_05860).
